Organism: Winogradskyella thalassocola. Proteins placed by automatic annotation (unreviewed entries).

Sub-pathway: L-valine from pyruvate
Step 1 of 4: acetolactate synthase (EC 2.2.1.6). Genes: SAMN04489796_1011078 (A0A1G7YMK3), SAMN04489796_1011077 (A0A1G7YMN3)
  2 pyruvate + H(+) = (2S)-2-acetolactate + CO2 [RHEA:25249]
Step 2 of 4: ketol-acid reductoisomerase (NADP(+)) (EC 1.1.1.86); ketol-acid reductoisomerase [NAD(P)(+)] (EC 1.1.1.383). Genes: ilvC (SAMN04489796_1011076, A0A1G7YMB8)
  (2R)-2,3-dihydroxy-3-methylbutanoate + NADP(+) = (2S)-2-acetolactate + NADPH + H(+) [RHEA:22068]
  (2R,3R)-2,3-dihydroxy-3-methylpentanoate + NADP(+) = (S)-2-ethyl-2-hydroxy-3-oxobutanoate + NADPH + H(+) [RHEA:13493]
Step 3 of 4: dihydroxy-acid dehydratase (EC 4.2.1.9). Genes: ilvD (SAMN04489796_1011079, A0A1G7YMD1)
  (2R,3R)-2,3-dihydroxy-3-methylpentanoate = (S)-3-methyl-2-oxopentanoate + H2O [RHEA:27694]
  (2R)-2,3-dihydroxy-3-methylbutanoate = 3-methyl-2-oxobutanoate + H2O [RHEA:24809]
Step 4 of 4: branched-chain-amino-acid transaminase (EC 2.6.1.42). Genes: SAMN04489796_11095 (A0A1G8K7K8)
  L-valine + 2-oxoglutarate = 3-methyl-2-oxobutanoate + L-glutamate [RHEA:24813]
  L-leucine + 2-oxoglutarate = 4-methyl-2-oxopentanoate + L-glutamate [RHEA:18321]
  L-isoleucine + 2-oxoglutarate = (S)-3-methyl-2-oxopentanoate + L-glutamate [RHEA:24801]

Pathway: L-valine biosynthesis (amino-acid biosynthesis) in Winogradskyella thalassocola.
